Organism: Corynebacterium gerontici. Proteins placed by automatic annotation (unreviewed entries).

Sub-pathway: nicotinate D-ribonucleotide from nicotinate
Step 1 of 1: nicotinate phosphoribosyltransferase (EC 6.3.4.21). Genes: pncB1 (CGERO_08540, A0A3G6J216)
  5-phospho-alpha-D-ribose 1-diphosphate + nicotinate + ATP + H2O = nicotinate beta-D-ribonucleotide + ADP + phosphate + diphosphate [RHEA:36163]

Sub-pathway: deamido-NAD(+) from nicotinate D-ribonucleotide
Step 1 of 1: nicotinate-nucleotide adenylyltransferase (EC 2.7.7.18). Genes: nadD (CGERO_08190, A0A3G6J1M7)
  nicotinate beta-D-ribonucleotide + ATP + H(+) = deamido-NAD(+) + diphosphate [RHEA:22860]

Sub-pathway: NAD(+) from deamido-NAD(+) (ammonia route)
Step 1 of 1: NAD(+) synthase (EC 6.3.1.5). Genes: nadE (CGERO_08595, A0A3G6J6E0)
  deamido-NAD(+) + NH4(+) + ATP = AMP + diphosphate + NAD(+) + H(+) [RHEA:21188]

Pathway: NAD(+) biosynthesis (cofactor biosynthesis) in Corynebacterium gerontici.
